# Two-component system - Lactobacillus amylovorus 30SC
KEGG pathway lai02020
Organism: Lactobacillus amylovorus 30SC (Prokaryotes > Bacteria > Bacilli > Lactobacillus)
Projected from a reference pathway through KEGG orthologs, so not all of it need apply to this organism.
Class: Environmental Information Processing > Signal transduction

Two-component signal transduction systems enable bacteria to sense, respond, and adapt to changes in their environment or in their intracellular state. Each two-component system consists of a sensor protein-histidine kinase (HK) and a response regulator (RR). In the prototypical two-component pathway, the sensor HK phosphorylates its own conserved His residue in response to a signal(s) in the environment. Subsequently, the phosphoryl group of HK is transferred onto a specific Asp residue on the RR. The activated RR can then effect changes in cellular physiology, often by regulating gene expression. Two-component pathways thus often enable cells to sense and respond to stimuli by inducing changes in transcription.

[Interactions and regulation (reference wiring, genes placed by orthology)]
  Orthophosphate is linked to LAC30SC_07590 [phoR] (relation type not given).
  LAC30SC_07590 [phoR] activates LAC30SC_07595 [phoB1] by phosphorylation.
  LAC30SC_00380 [vicK] activates LAC30SC_00375 [vicR] by phosphorylation.
  LAC30SC_08265 [arlS] activates LAC30SC_08270 [arlR] by phosphorylation.
  LAC30SC_09815 [agrC] activates LAC30SC_09810 [agrA] by phosphorylation.

[Genes]
  LAC30SC_07590: sensor protein [K07636; EC 2.7.13.3]
  LAC30SC_07595: DNA-binding response regulator [K07658]
  LAC30SC_01795: Phosphate ABC transporter, phosphate-binding protein [K02040]
  LAC30SC_07620: ABC-type phosphate transport system, periplasmic component [K02040]
  LAC30SC_00400: heat shock related serine protease [K04771; EC 3.4.21.107]
  LAC30SC_00380: putative histidine kinase [K07652; EC 2.7.13.3]
  LAC30SC_00375: response regulator [K07668]
  dnaA (LAC30SC_00005): chromosomal replication initiation protein [K02313]
  LAC30SC_10390: D-alanine--poly(phosphoribitol) ligase subunit 1 [K03367; EC 6.1.1.13]
  LAC30SC_10385: membrane protein [K03739]
  LAC30SC_10380: D-alanine--poly(phosphoribitol) ligase subunit 2 [K14188; EC 6.1.1.13]
  LAC30SC_10375: extramembranal transfer protein [K03740]
  LAC30SC_08265: Sensor protein [K18940; EC 2.7.13.3]
  LAC30SC_08270: two-component system regulator [K18941]
  LAC30SC_09815: histidine kinase [K07706; EC 2.7.13.3]
  LAC30SC_09810: response regulator [K07707]
  LAC30SC_00495: major facilitator transporter [K08177]
  LAC30SC_07995: major facilitator superfamily permease [K08177]
  LAC30SC_08150: glutamine synthetase [K01915; EC 6.3.1.2]
  LAC30SC_03140: acetyl-CoA acetyltransferase [K00626; EC 2.3.1.9]
  LAC30SC_03615: protein-tyrosine phosphatase [K25307; EC 3.1.3.48]
  LAC30SC_03105: UDP-N-acetylglucosamine 2-epimerase [K01791; EC 5.1.3.14]

[Compounds on the reference map, across all species]
Oxygen; Orthophosphate; L-Glutamate; D-Glucose; Manganese; Oxaloacetate; Zinc cation; Succinate; L-Aspartate; L-Glutamine; Copper; Nitrite; D-Glucose 6-phosphate; Fumarate; (S)-Malate; Citrate; Acetoacetate; CO; Potassium cation; Nitrate; Hydrogen; Nickel; Magnesium cation; Ubiquinone; Nitric oxide; L-Noradrenaline; Nitrogen; L-Adrenaline; Menaquinone; L-Fucose; Trimethylamine N-oxide; Bacitracin; Tetrathionate; (3R)-3-Hydroxydodecanoyl-[acyl-carrier protein]; 2-Demethylmenaquinone; Fe-enterobactin; Vancomycin; Lead; Polymyxin B; N-(3-(S)-Hydroxybutyryl)homoserine lactone; 3-Hydroxy-palmitic acid methyl ester; Ramoplanin A2; Colistin sulfate; Fe3+; AI-2; 3',5'-Cyclic diGMP; CAI-1; 12-Methyltetradecanoic acid; cis-11-Methyl-2-dodecenoic acid; AIP-1; CSP; AIP-2; AIP-3; AIP-4; AgrD1 peptide

[Related pathways]
  Oxidative phosphorylation; Peptidoglycan biosynthesis; Nitrogen metabolism; Bacterial secretion system
